# Predicted complex AURKC-IRF3-NXNL2-USP19
Organism: Homo sapiens
Complex Portal accession: CPX-14290

Components:
1. USP19 (Ubiquitin carboxyl-terminal hydrolase 19, UniProt O94966)
2. IRF3 (Interferon regulatory factor 3, UniProt Q14653)
3. NXNL2 (Nucleoredoxin-like protein 2, UniProt Q5VZ03)
4. AURKC (Aurora kinase C, UniProt Q9UQB9)

hu.MAP: huMAP3_10471.1
Evidence: machine learning method evidence used in automatic assertion (ECO:0008004)